Spermidine biosynthesis in endosymbiont of Riftia pachyptila (vent Ph05)

Class: Amine and polyamine biosynthesis. Proteins placed by automatic annotation (unreviewed entries).

Sub-pathway: spermidine from putrescine
Step 1 of 1: spermidine synthase (EC 2.5.1.16). Genes: speE (Rifp1Sym_ek00080, G2DH69)
  S-adenosyl 3-(methylsulfanyl)propylamine + putrescine = S-methyl-5'-thioadenosine + spermidine + H(+) [RHEA:12721]
